Chromatin organisation > post-translational histone modification > histone deacetylation > HD1 histone deacetylase family > class-I histone deacetylase activities > SNL-HDA19 histone deacetylase complex > deacetylase component HDA19
Triticum aestivum, MapMan bin assignment (PLAZA 5.0)

Identifier: 12.3.2.1.1.2.1
Parent bin: Chromatin organisation > post-translational histone modification > histone deacetylation > HD1 histone deacetylase family > class-I histone deacetylase activities > SNL-HDA19 histone deacetylase complex

Genes assigned to this bin (9):
- LOC123127307 (probable histone deacetylase 19)
- LOC123136940 (histone deacetylase 6)
- LOC123136961 (probable histone deacetylase 19)
- LOC123144362 (histone deacetylase 6)
- LOC123148078 (histone deacetylase 1)
- LOC123156061 (histone deacetylase 1)
- LOC123169305 (histone deacetylase 1)
- LOC543173 (histone deacetylase 6)
- LOC780688 (probable histone deacetylase 19)
